Vitamin B2 metabolism in Lactobacillus hilgardii ATCC 8290
Subsystem of AGORA2 Lactobacillus hilgardii ATCC 8290, a genome-scale metabolic model of Lactobacillus hilgardii ATCC 8290, version 2.01. It holds 5 reactions and 9 genes.
Reactions are grouped by the subsystem they have in other AGORA2 strains.

1. Ferroxidase, EC 1.16.3.1
   4 Fe2+ + 4 H+ + O2 => 4 Fe3+ + 2 H2O  (cytoplasm)
   Genes: 525327.3.peg.128 or 525327.3.peg.384
   MetaNetX MNXR2250

2. GTP diphosphokinase, EC 2.7.6.5
   ATP + GTP => AMP + Guanosine 3-diphosphate 5-triphosphate + H+  (cytoplasm)
   Genes: 525327.3.peg.126 or 525327.3.peg.1285 or 525327.3.peg.2243
   MetaNetX MNXR69192

3. Riboflavin Kinase, EC 2.7.1.26
   ATP + Riboflavin => ADP + FMN + H+  (cytoplasm)
   Genes: 525327.3."1270_17_19.peg or 525327.3.1824_17_19.peg or 525327.3.729_17_19".peg
   KEGG R00549; MetaNetX MNXR103429

4. FMN Adenylyltransferase, EC 2.7.7.2
   ATP + FMN + H+ => FAD + Diphosphate  (cytoplasm)
   Genes: 525327.3."1270_17_19.peg or 525327.3.1824_17_19.peg or 525327.3.729_17_19".peg
   Rhea 17240; KEGG R00161; MetaNetX MNXR95501

5. FMN reductase, EC 1.5.1.29
   FMN + H+ + NADPH => Reduced FMN + NADP+  (cytoplasm)
   Genes: 525327.3.peg.239
   MetaNetX MNXR68997